AGORA2 Bacillus megaterium SF185: Vitamin B12 metabolism
Organism: Bacillus megaterium SF185
25 reactions and 18 genes.

1. Cobinamide adenyltransferase, EC 2.5.1.17
   ATP + Cobinamide + H+ ⇌ Adenosyl cobinamide + triphosphate(5-)  (cytosol)
   Genes: Bacillus_megaterium_SF185__.RAST.CDS.3072

2. adenosylcobinamide amidohydrolase, EC 3.5.1.90
   adenosyl-cobyric acid + 1-Aminopropan-2-ol ⇌ Adenosyl cobinamide + H2O  (cytosol)
   Genes: Bacillus_megaterium_SF185__.RAST.CDS.2413

3. Adenosyl cobinamide kinase, EC 2.7.1.156
   Adenosyl cobinamide + ATP → Adenosyl cobinamide phosphate + ADP + H+  (cytosol)
   Genes: Bacillus_megaterium_SF185__.RAST.CDS.2416

4. Adenosyl cobinamide phosphate guanyltransferase, EC 2.7.1.156
   Adenosyl cobinamide phosphate + GTP + H+ → Adenosine-GDP-cobinamide + Diphosphate  (cytosol)
   Genes: Bacillus_megaterium_SF185__.RAST.CDS.2416

5. Adenosylcobalamin 5-phosphate synthase, EC 3.1.3.73
   Adenosine-GDP-cobinamide + N1-(alpha-D-ribosyl)-5,6-dimethylbenzimidazole → Adenosylcobalamin + GMP + H+  (cytosol)
   Genes: Bacillus_megaterium_SF185__.RAST.CDS.2417

6. Adenosyl cobinamide kinase (GTP), EC 2.7.1.156
   Adenosyl cobinamide + GTP → Adenosyl cobinamide phosphate + GDP + H+  (cytosol)
   Genes: Bacillus_megaterium_SF185__.RAST.CDS.2416

7. precorrin-8X methylmutase, EC 5.4.1.2
   cobalt-precorrin 8 ⇌ Cobyrinate  (cytosol)
   Genes: Bacillus_megaterium_SF185__.RAST.CDS.3081

8. Oxygen Independent coproporphyrinogen-III oxidase, EC 1.3.99.22
   2 S-Adenosyl-L-methionine + Coproporphyrinogen III → 2 CO2 + 2 5-Deoxyadenosine + 2 L-methionine + Protoporphyrinogen IX  (cytosol)
   Genes: Bacillus_megaterium_SF185__.RAST.CDS.520

9. cob(II)yrinic acid a,c-diamide reductase, EC 1.16.8.1
   2 Cob(II)yrinate a,c diamide + NADH → 2 Cob(I)yrinate a,c diamide + H+ + NAD+  (cytosol)
   Genes: Bacillus_megaterium_SF185__.RAST.CDS.1311

10. cob(I)yrinic acid a,c-diamide adenosyltransferase, EC 2.5.1.17
   ATP + Cob(I)yrinate a,c diamide + H+ → Adenosyl cobyrinate diamide + triphosphate(5-)  (cytosol)
   Genes: Bacillus_megaterium_SF185__.RAST.CDS.3072

11. adenosylcobyric acid synthase (glutamine-hydrolysing), EC 6.3.5.10
   Adenosyl cobyrinate diamide + 4 ATP + 4 L-glutamine + 4 H2O → adenosyl-cobyric acid + 4 ADP + 4 L-glutamate + 4 H+ + 4 phosphate  (cytosol)
   Genes: Bacillus_megaterium_SF185__.RAST.CDS.3417

12. adenosylcobinamide-phosphate synthase, EC 6.3.1.10
   adenosyl-cobyric acid + 1-Aminopropan-2-ol + ATP → Adenosyl cobinamide + ADP + H+ + phosphate  (cytosol)
   Genes: Bacillus_megaterium_SF185__.RAST.CDS.2414

13. adenosylcobinamide-phosphate synthase, EC 6.3.1.10
   adenosyl-cobyric acid + D-1-Aminopropan-2-ol O-phosphate + ATP → Adenosyl cobinamide phosphate + ADP + H+ + phosphate  (cytosol)
   Genes: Bacillus_megaterium_SF185__.RAST.CDS.2414

14. precorrin-3B C17-methyltransferase, EC 2.1.1.131
   S-Adenosyl-L-methionine + Precorrin 3B → S-Adenosyl-L-homocysteine + 3 H+ + Precorrin 4  (cytosol)
   Genes: Bacillus_megaterium_SF185__.RAST.CDS.3084

15. S adenosyl L methionine precorrin 1 C methyltransferase
   S-Adenosyl-L-methionine + Precorrin 1 ⇌ S-Adenosyl-L-homocysteine + dihydrosirohydrochlorin  (cytosol)
   Genes: Bacillus_megaterium_SF185__.RAST.CDS.3074 or Bacillus_megaterium_SF185__.RAST.CDS.1477 or Bacillus_megaterium_SF185__.RAST.CDS.918

16. S adenosyl L methionine uroporphyrinogen III C methyltransferase
   S-Adenosyl-L-methionine + Uroporphyrinogen III ⇌ S-Adenosyl-L-homocysteine + H+ + Precorrin 1  (cytosol)
   Genes: Bacillus_megaterium_SF185__.RAST.CDS.1477 or Bacillus_megaterium_SF185__.RAST.CDS.3074 or Bacillus_megaterium_SF185__.RAST.CDS.918

17. precorrin-2 C20-methyltransferase, EC 2.1.1.130
   S-Adenosyl-L-methionine + dihydrosirohydrochlorin → S-Adenosyl-L-homocysteine + H+ + Precorrin 3 A  (cytosol)
   Genes: Bacillus_megaterium_SF185__.RAST.CDS.3078

18. precorrin-4 C11-methyltransferase, EC 2.1.1.133
   S-Adenosyl-L-methionine + Precorrin 4 → S-Adenosyl-L-homocysteine + H+ + Precorrin 5  (cytosol)
   Genes: Bacillus_megaterium_SF185__.RAST.CDS.3077

19. precorrin-8X methylmutase, EC 5.4.1.2
   H+ + Precorrin 8 → Hydrogenobyrinate  (cytosol)
   Genes: Bacillus_megaterium_SF185__.RAST.CDS.3081

20. alpha-ribazole 5-phosphate phosphatase, EC 3.1.3.-
   N1-(5-Phospho-alpha-D-ribosyl)-5,6-dimethylbenzimidazole + H2O → phosphate + N1-(alpha-D-ribosyl)-5,6-dimethylbenzimidazole  (cytosol)
   Genes: Bacillus_megaterium_SF185__.RAST.CDS.2418

21. sirohydrochlorin cobaltochelatase, irreversible, EC 4.99.1.3
   Co2+ + sirohydrochlorin → cobalt-precorrin 2 + H+  (cytosol)
   Genes: Bacillus_megaterium_SF185__.RAST.CDS.3083

22. precorrin-2 C20-methyltransferase, EC 2.1.1.130
   S-Adenosyl-L-methionine + cobalt-precorrin 2 → S-Adenosyl-L-homocysteine + cobalt-precorrin 3 + H+  (cytosol)
   Genes: Bacillus_megaterium_SF185__.RAST.CDS.3078

23. precorrin-3B C17-methyltransferase, EC 2.1.1.131
   S-Adenosyl-L-methionine + cobalt-precorrin 3 → S-Adenosyl-L-homocysteine + cobalt-precorrin 4  (cytosol)
   Genes: Bacillus_megaterium_SF185__.RAST.CDS.3084

24. precorrin-4 C11-methyltransferase, EC 2.1.1.133
   S-Adenosyl-L-methionine + cobalt-precorrin 4 → S-Adenosyl-L-homocysteine + cobalt-precorrin 5 + H+  (cytosol)
   Genes: Bacillus_megaterium_SF185__.RAST.CDS.3077

25. threonine-phosphate decarboxylase, EC 4.1.1.81
   H+ + L-Threonine O-3-phosphate → D-1-Aminopropan-2-ol O-phosphate + CO2  (cytosol)
   Genes: Bacillus_megaterium_SF185__.RAST.CDS.2415

Genes: Bacillus_megaterium_SF185__.RAST.CDS.2416, Bacillus_megaterium_SF185__.RAST.CDS.2413, Bacillus_megaterium_SF185__.RAST.CDS.2414, Bacillus_megaterium_SF185__.RAST.CDS.3417, Bacillus_megaterium_SF185__.RAST.CDS.2417, Bacillus_megaterium_SF185__.RAST.CDS.3072, Bacillus_megaterium_SF185__.RAST.CDS.3078, Bacillus_megaterium_SF185__.RAST.CDS.3084, Bacillus_megaterium_SF185__.RAST.CDS.3077, Bacillus_megaterium_SF185__.RAST.CDS.3081, Bacillus_megaterium_SF185__.RAST.CDS.520, Bacillus_megaterium_SF185__.RAST.CDS.1311, Bacillus_megaterium_SF185__.RAST.CDS.3074, Bacillus_megaterium_SF185__.RAST.CDS.1477, Bacillus_megaterium_SF185__.RAST.CDS.918, Bacillus_megaterium_SF185__.RAST.CDS.2418, Bacillus_megaterium_SF185__.RAST.CDS.3083, Bacillus_megaterium_SF185__.RAST.CDS.2415